# Parathyroid hormone synthesis, secretion and action - Panthera uncia (snow leopard)
KEGG pathway puc04928
Organism: Panthera uncia (snow leopard) (Eukaryotes > Animals > Mammals > Carnivora)
Derived from the reference map by orthology, which does not show that the pathway is active here.
Class: Organismal Systems > Endocrine system

Parathyroid hormone (PTH) is a key regulator of calcium and phosphorus homeostasis. The principal regulators of PTH secretion are extracellular ionized calcium (Ca2+) and 1,25-dihydroxyvitamin D (1,25(OH)2D3). Under conditions of dietary Ca restriction, a decrement in serum Ca concentration induces release of PTH from the parathyroid gland. PTH acts on bone and kidney to stimulate bone turnover, increase the circulating levels of 1,25(OH)2D3 and calcium and inhibit the reabsorption of phosphate from the glomerular filtrate. This hormone exerts its actions via binding to the PTH/PTH-related peptide receptor (PTH1R). PTH1R primarily activates two sub-types of heterotrimeric Gproteins: Gs and Gq , which in turn regulate the activity of adenylyl cyclases and phospholipase C (PLC) that control the flow of cAMP/PKA and IP/PKC signaling cascades, respectively.

Interactions and regulation (reference wiring, genes placed by orthology)
* Calcium cation activates CASR.
* CASR activates GNAI2/GNAI1/GNAI3 and GNAQ/GNA11.
* GNAI2/GNAI1/GNAI3 inhibits ADCY1 group (ADCY1, ADCY2, ADCY3, ADCY4, ADCY5, ADCY6, ADCY7, ADCY8, ADCY9).
* ADCY1 group activates 3',5'-Cyclic AMP.
* GNAQ/GNA11 activates PLCB3 group (PLCB3, PLCB2, PLCB1, PLCB4).
* PLCB3 group activates D-myo-Inositol 1,4,5-trisphosphate.
* D-myo-Inositol 1,4,5-trisphosphate activates ITPR1/ITPR2/ITPR3.
* GCM1 group (GCM1, GCM2, 125918536 [GCM], 125918537 [GCM]) induces expression of PTH.
* MAFB induces expression of PTH.
* GATA3 induces expression of PTH.
* SP1 induces expression of PTH.
* FGF23 activates FGFR1.
* FGFR1 binds KL.
* Calcitriol activates VDR.
* VDR represses expression of PTH.
* MAPK1/MAPK3 activates EGR1.
* EGR1 represses expression of PTH.
* The complex of FGFR1 + KL indirectly activates MAPK1/MAPK3.
* MAPK1/MAPK3 activates SGK1 by phosphorylation.
* MAPK1/MAPK3 indirectly inhibits 125919261 [CYP27B1].
* MAPK1/MAPK3 indirectly activates 125936486 [CYP24A1].
* SGK1 activates WNK2 group (WNK2, WNK3, WNK4, WNK1) and NHERF1 by phosphorylation.
* WNK2 group activates TRPV5 and OXSR1/STK39 by phosphorylation.
* OXSR1/STK39 activates SLC12A3 by phosphorylation.
* Calcium cation activates PRKCA/PRKCB/PRKCG.
* PRKCA/PRKCB/PRKCG activates TRPV5 and NHERF1 by phosphorylation.
* SLC34A2/SLC34A3/SLC34A1 binds NHERF1.
* PTH activates PTH1R.
* PTH1R activates ARRB1/ARRB2, GNAQ/GNA11, GNAS/125917302 [GNAS]/125918189 [GNAS], GNA12/GNA13 and GNAI2/GNAI1/GNAI3.
* PLCB3 group activates Diacylglycerol.
* Diacylglycerol activates PRKCA/PRKCB/PRKCG.
* GNA12/GNA13 activates ARHGEF1/ARHGEF11/AKAP13.
* ARHGEF1/ARHGEF11/AKAP13 activates RHOA.
* RHOA activates PLD2/PLD1.
* GNAS/125917302 [GNAS]/125918189 [GNAS] activates ADCY1 group.
* 3',5'-Cyclic AMP activates PRKACB/PRKACA.
* PRKACB/PRKACA indirectly activates 125919261 [CYP27B1].
* PRKACB/PRKACA indirectly inhibits 125936486 [CYP24A1] and MEF2A/MEF2C/MEF2D.
* PRKACB/PRKACA activates TRPV5, NHERF1, 125932378 [EGD2] group (125932378 [EGD2], 125918316 [EGD2], 125933514 [EGD2], 125920271 [EGD2]), CREB1 group (CREB1, ATF2, CREB3L2, CREB3L4, CREB3L1, CREB3, CREB3L3, ATF4, CREB5, ATF6B) and RUNX2 by phosphorylation.
* PRKACB/PRKACA indirectly induces expression of NR4A2.
* NR4A2 induces expression of FGF23.
* MEF2A/MEF2C/MEF2D induces expression of SOST.
* RUNX2 induces expression of MMP13.
* CREB1 group induces expression of TNFSF11, BCL2, CDKN1A and FOS.
* ARRB1/ARRB2 activates ARAF/BRAF/RAF1.
* ARAF/BRAF/RAF1 activates MAP2K1 by phosphorylation.
* MAP2K1 activates MAPK1/MAPK3 by phosphorylation.
* GNAI2/GNAI1/GNAI3 activates MMP14 group (MMP14, MMP15, MMP16, MMP17, MMP24, MMP25).
* MMP14 group activates HBEGF.
* HBEGF activates EGFR.
* EGFR indirectly activates MAPK1/MAPK3.
* PTHLH activates PTH1R.
* The complex of 125932378 [EGD2] group + JUND induces expression of BGLAP and LRP5/LRP6.
* FOS binds RUNX2.

Genes
* CASR (125921008): LOW QUALITY PROTEIN: extracellular calcium-sensing receptor [K04612]
* GNAI2 (125929389): guanine nucleotide-binding protein G(i) subunit alpha-2 [K04630]
* GNAI1 (125929845): guanine nucleotide-binding protein G(i) subunit alpha-1 [K04630]
* GNAI3 (125912291): guanine nucleotide-binding protein G(i) subunit alpha-3 [K04630]
* ADCY1 (125930396): adenylate cyclase type 1 [K08041; EC 4.6.1.1]
* ADCY2 (125934726): adenylate cyclase type 2 isoform X1 [K08042; EC 4.6.1.1]
* ADCY3 (125937626): adenylate cyclase type 3 isoform X1 [K08043; EC 4.6.1.1]
* ADCY4 (125909634): adenylate cyclase type 4 isoform X1 [K08044; EC 4.6.1.1]
* ADCY5 (125921018): adenylate cyclase type 5 [K08045; EC 4.6.1.1]
* ADCY6 (125919005): adenylate cyclase type 6 isoform X1 [K08046; EC 4.6.1.1]
* ADCY7 (125915408): adenylate cyclase type 7 isoform X1 [K08047; EC 4.6.1.1]
* ADCY8 (125924401): adenylate cyclase type 8 [K08048; EC 4.6.1.1]
* ADCY9 (125926198): adenylate cyclase type 9 [K08049; EC 4.6.1.1]
* GNAQ (125925154): guanine nucleotide-binding protein G(q) subunit alpha isoform X1 [K04634]
* GNA11 (125930520): guanine nucleotide-binding protein subunit alpha-11 [K04635]
* PLCB3 (125931611): 1-phosphatidylinositol 4,5-bisphosphate phosphodiesterase beta-3 isoform X1 [K05858; EC 3.1.4.11]
* PLCB2 (125909840): 1-phosphatidylinositol 4,5-bisphosphate phosphodiesterase beta-2 isoform X1 [K05858; EC 3.1.4.11]
* PLCB1 (125935985): 1-phosphatidylinositol 4,5-bisphosphate phosphodiesterase beta-1 [K05858; EC 3.1.4.11]
* PLCB4 (125936809): 1-phosphatidylinositol 4,5-bisphosphate phosphodiesterase beta-4 isoform X1 [K05858; EC 3.1.4.11]
* ITPR1 (125929585): inositol 1,4,5-trisphosphate receptor type 1 isoform X1 [K04958]
* ITPR2 (125920161): inositol 1,4,5-triphosphate receptor type 2 [K04959]
* ITPR3 (125938355): inositol 1,4,5-trisphosphate receptor type 3 [K04960]
* GCM1 (125938578): LOW QUALITY PROTEIN: chorion-specific transcription factor GCMa [K21598]
* GCM2 (125939474): chorion-specific transcription factor GCMb [K21598]
* 125918536: chorion-specific transcription factor GCMa-like [K21598]
* 125918537: chorion-specific transcription factor GCMa-like [K21598]
* MAFB (125936601): transcription factor MafB [K09036]
* GATA3 (125919963): trans-acting T-cell-specific transcription factor GATA-3 isoform X1 [K17895]
* SP1 (125919123): transcription factor Sp1 [K04684]
* VDR (125920196): vitamin D3 receptor [K08539]
* RXRA (125922972): retinoic acid receptor RXR-alpha [K08524]
* RXRB (125938378): retinoic acid receptor RXR-beta isoform X1 [K08525]
* RXRG (125925934): retinoic acid receptor RXR-gamma isoform X1 [K08526]
* FGF23 (125918740): fibroblast growth factor 23 [K22428]
* FGFR1 (125923281): fibroblast growth factor receptor 1 [K04362; EC 2.7.10.1]
* KL (125933697): klotho [K14756; EC 3.2.1.31]
* MAPK1 (125914884): mitogen-activated protein kinase 1 isoform X1 [K04371; EC 2.7.11.24]
* MAPK3 (125928028): mitogen-activated protein kinase 3 isoform X1 [K04371; EC 2.7.11.24]
* EGR1 (125935552): early growth response protein 1 [K09203]
* PTH (125935945): parathyroid hormone [K05261]
* SGK1 (125937990): serine/threonine-protein kinase Sgk1 isoform X1 [K13302; EC 2.7.11.1]
* WNK2 (125924165): serine/threonine-protein kinase WNK2 [K08867; EC 2.7.11.1]
* WNK3 (125931304): serine/threonine-protein kinase WNK3 [K08867; EC 2.7.11.1]
* WNK4 (125926583): serine/threonine-protein kinase WNK4 isoform X1 [K08867; EC 2.7.11.1]
* WNK1 (125918704): serine/threonine-protein kinase WNK1 isoform X1 [K08867; EC 2.7.11.1]
* OXSR1 (125921431): serine/threonine-protein kinase OSR1 isoform X1 [K08835; EC 2.7.11.1]
* STK39 (125911853): STE20/SPS1-related proline-alanine-rich protein kinase isoform X1 [K08835; EC 2.7.11.1]
* SLC12A3 (125916022): solute carrier family 12 member 3 [K14426]
* PTHLH (125918912): parathyroid hormone-related protein [K22608]
* PTH1R (125929303): parathyroid hormone receptor 1 [K04585]
* PRKCA (125927372): protein kinase C alpha type [K02677; EC 2.7.11.13]
* PRKCB (125927972): protein kinase C beta type isoform X1 [K19662; EC 2.7.11.13]
* PRKCG (125915497): protein kinase C gamma type isoform X1 [K19663; EC 2.7.11.13]
* TRPV5 (125930263): transient receptor potential cation channel subfamily V member 5 [K04974]
* SLC34A2 (125923547): sodium-dependent phosphate transport protein 2B [K14683]
* SLC34A3 (125923817): sodium-dependent phosphate transport protein 2C [K14683]
* SLC34A1 (125934393): sodium-dependent phosphate transport protein 2A [K14683]
* NHERF1 (125926398): sodium/hydrogen exchange regulatory cofactor NHE-RF1 [K13365]
* 125917302: neuroendocrine secretory protein 55 [K04632]
* 125918189: neuroendocrine secretory protein 55 [K04632]
* GNAS (125936451): guanine nucleotide-binding protein G(s) subunit alpha isoforms XLas isoform X1 [K04632]
* PDE4B (125913411): cAMP-specific 3',5'-cyclic phosphodiesterase 4B isoform X1 [K13293; EC 3.1.4.53]
* PDE4A (125930540): cAMP-specific 3',5'-cyclic phosphodiesterase 4A isoform X1 [K13293; EC 3.1.4.53]
* PDE4D (125934918): cAMP-specific 3',5'-cyclic phosphodiesterase 4D isoform X1 [K13293; EC 3.1.4.53]
* PDE4C (125929242): cAMP-specific 3',5'-cyclic phosphodiesterase 4C isoform X1 [K13293; EC 3.1.4.53]
* PRKACB (125912461): cAMP-dependent protein kinase catalytic subunit beta isoform X1 [K04345; EC 2.7.11.11]
* PRKACA (125929088): cAMP-dependent protein kinase catalytic subunit alpha isoform X1 [K04345; EC 2.7.11.11]
* 125919261: 25-hydroxyvitamin D-1 alpha hydroxylase, mitochondrial [K07438; EC 1.14.15.18]
* 125936486: 1,25-dihydroxyvitamin D(3) 24-hydroxylase, mitochondrial isoform X1 [K07436; EC 1.14.15.16]
* MEF2A (125910248): myocyte-specific enhancer factor 2A isoform X1 [K09260]
* MEF2C (125935818): myocyte-specific enhancer factor 2C isoform X1 [K04454]
* MEF2D (125925671): myocyte-specific enhancer factor 2D [K09262]
* SOST (125927636): sclerostin [K16834]
* NR4A2 (125911613): nuclear receptor subfamily 4 group A member 2 [K08558]
* 125932378: nascent polypeptide-associated complex subunit alpha-like [K03626]
* 125918316: nascent polypeptide-associated complex subunit alpha, muscle-specific form-like [K03626]
* 125933514: nascent polypeptide-associated complex subunit alpha-like [K03626]
* 125920271: nascent polypeptide-associated complex subunit alpha [K03626]
* JUND (125929245): transcription factor JunD [K04449]
* BGLAP (125925684): osteocalcin [K22609]
* LRP5 (125911115): low-density lipoprotein receptor-related protein 5 [K03068]
* LRP6 (125920089): low-density lipoprotein receptor-related protein 6 [K03068]
* CREB1 (125911260): cyclic AMP-responsive element-binding protein 1 isoform X1 [K05870]
* ATF2 (125911819): cyclic AMP-dependent transcription factor ATF-2 isoform X1 [K04450]
* CREB3L2 (125930188): cyclic AMP-responsive element-binding protein 3-like protein 2 [K09048]
* CREB3L4 (125925743): cyclic AMP-responsive element-binding protein 3-like protein 4 [K09048]
* CREB3L1 (125934155): cyclic AMP-responsive element-binding protein 3-like protein 1 [K09048]
* CREB3 (125919439): cyclic AMP-responsive element-binding protein 3 isoform X1 [K09048]
* CREB3L3 (125928859): cyclic AMP-responsive element-binding protein 3-like protein 3 isoform X1 [K09048]
* ATF4 (125919632): cyclic AMP-dependent transcription factor ATF-4 [K04374]
* CREB5 (125930855): cyclic AMP-responsive element-binding protein 5 isoform X1 [K09047]
* ATF6B (125938414): cyclic AMP-dependent transcription factor ATF-6 beta isoform X1 [K09049]
* TNFSF11 (125933815): tumor necrosis factor ligand superfamily member 11 [K05473]
* BCL2 (125914709): apoptosis regulator Bcl-2 [K02161]
* CDKN1A (125938307): cyclin-dependent kinase inhibitor 1A [K06625]
* FOS (125909334): protein c-Fos [K04379]
* RUNX2 (125937879): runt-related transcription factor 2 isoform X1 [K09278]
* MMP13 (125910747): collagenase 3 [K07994; EC 3.4.24.-]
* GNA12 (125928430): guanine nucleotide-binding protein subunit alpha-12 [K04346]
* GNA13 (125927373): guanine nucleotide-binding protein subunit alpha-13 [K04639]
* ARHGEF1 (125915752): rho guanine nucleotide exchange factor 1 isoform X1 [K12330]
* ARHGEF11 (125925654): LOW QUALITY PROTEIN: rho guanine nucleotide exchange factor 11 [K12331]
* AKAP13 (125908958): A-kinase anchor protein 13 isoform X1 [K16529]
* RHOA (125929348): transforming protein RhoA [K04513]
* PLD2 (125927093): phospholipase D2 [K01115; EC 3.1.4.4]
* PLD1 (125921164): phospholipase D1 isoform X1 [K01115; EC 3.1.4.4]
* ARRB1 (125937611): beta-arrestin-1 isoform X1 [K04439]
* ARRB2 (125927085): beta-arrestin-2 isoform X1 [K04439]
* ARAF (125931647): serine/threonine-protein kinase A-Raf [K08845; EC 2.7.11.1]
* BRAF (125930477): serine/threonine-protein kinase B-raf [K04365; EC 2.7.11.1]
* RAF1 (125930728): RAF proto-oncogene serine/threonine-protein kinase isoform X1 [K04366; EC 2.7.11.1]
* MAP2K1 (125910082): dual specificity mitogen-activated protein kinase kinase 1 [K04368; EC 2.7.12.2]
* MMP14 (125909706): matrix metalloproteinase-14 [K07763; EC 3.4.24.80]
* MMP15 (125916189): matrix metalloproteinase-15 [K07995; EC 3.4.24.-]
* MMP16 (125924565): matrix metalloproteinase-16 (membrane-inserted) [K07996; EC 3.4.24.-]
* MMP17 (125915021): matrix metalloproteinase-17 [K07997; EC 3.4.24.-]
* MMP24 (125936680): matrix metalloproteinase-24 [K08002; EC 3.4.24.-]
* MMP25 (125927219): matrix metalloproteinase-25 [K08003; EC 3.4.24.-]
* HBEGF (125935582): proheparin-binding EGF-like growth factor [K08523]
* EGFR (125929783): epidermal growth factor receptor [K04361; EC 2.7.10.1]

Compounds on the reference map, across all species
Orthophosphate; AMP; Calcium cation; Diacylglycerol; 3',5'-Cyclic AMP; Cl-; D-myo-Inositol 1,4,5-trisphosphate; Sodium cation; Calcidiol; Calcitriol; Calcitetrol

Related pathways
* ErbB signaling pathway; Calcium signaling pathway; cAMP signaling pathway; Wnt signaling pathway; Osteoclast differentiation; Endocrine and other factor-regulated calcium reabsorption
